UMP biosynthesis via de novo pathway in Pochonia chlamydosporia 170

Class: Pyrimidine metabolism. Proteins placed by automatic annotation (unreviewed entries).

Sub-pathway: (S)-dihydroorotate from bicarbonate
Step 2 of 3: aspartate carbamoyltransferase (EC 2.1.3.2); carbamoyl-phosphate synthase (glutamine-hydrolyzing) (EC 6.3.5.5); carbamoyl-phosphate synthase (ammonia) (EC 6.3.4.16); glutaminase (EC 3.5.1.2). Genes: VFPPC_09022 (A0A179FCA8)
  carbamoyl phosphate + L-aspartate = N-carbamoyl-L-aspartate + phosphate + H(+) [RHEA:20013]
  hydrogencarbonate + L-glutamine + 2 ATP + H2O = carbamoyl phosphate + L-glutamate + 2 ADP + phosphate + 2 H(+) [RHEA:18633]
  hydrogencarbonate + NH4(+) + 2 ATP = carbamoyl phosphate + 2 ADP + phosphate + 2 H(+) [RHEA:18029]
  L-glutamine + H2O = L-glutamate + NH4(+) [RHEA:15889]

Sub-pathway: orotate from (S)-dihydroorotate (quinone route)
Step 1 of 1: dihydroorotate dehydrogenase (quinone) (EC 1.3.5.2). Genes: VFPPC_04973 (A0A179FUM9)
  (S)-dihydroorotate + a quinone = orotate + a quinol [RHEA:30187]

Sub-pathway: UMP from orotate
Step 1 of 2: orotate phosphoribosyltransferase (EC 2.4.2.10). Genes: VFPPC_09105 (A0A179FDT6)
  orotidine 5'-phosphate + diphosphate = orotate + 5-phospho-alpha-D-ribose 1-diphosphate [RHEA:10380]

Not placed at a step:
Other members. Genes: VFPPC_12916 (A0A179G6K5), VFPPC_15337 (A0A179G794)
